DTDP-L-rhamnose biosynthesis in Liberibacter crescens BT-1

Class: Carbohydrate biosynthesis. Proteins placed by automatic annotation (unreviewed entries).

Member: dTDP-4-dehydrorhamnose 3,5-epimerase (EC 5.1.3.13). Genes: B488_10000 (L0EVM5)
  dTDP-4-dehydro-6-deoxy-alpha-D-glucose = dTDP-4-dehydro-beta-L-rhamnose [RHEA:16969]
Member: dTDP-4-dehydrorhamnose reductase (EC 1.1.1.133). Genes: B488_09980 (L0EVV7)
  dTDP-beta-L-rhamnose + NADP(+) = dTDP-4-dehydro-beta-L-rhamnose + NADPH + H(+) [RHEA:21796]
